One subsystem of AGORA2 Erwinia rhapontici BIGb0435, a genome-scale metabolic model of Erwinia rhapontici BIGb0435, version 2.01: 8 reactions and 10 genes.

- Acetyl-CoA + Butanoyl-CoA <-> 3-Oxohexanoyl-CoA + CoA in the cytosol. acetyl-CoA C-acyltransferase (butanoyl-CoA) (r) (EC 2.3.1.16), encoded by (Erwinia_rhapontici_BIGb0435__.RAST.CDS.446 or Erwinia_rhapontici_BIGb0435__.RAST.CDS.4732 or Erwinia_rhapontici_BIGb0435__.RAST.CDS.1647 or Erwinia_rhapontici_BIGb0435__.RAST.CDS.1436) or (Erwinia_rhapontici_BIGb0435__.RAST.CDS.446 or Erwinia_rhapontici_BIGb0435__.RAST.CDS.4732 or Erwinia_rhapontici_BIGb0435__.RAST.CDS.1647 or Erwinia_rhapontici_BIGb0435__.RAST.CDS.1436).
- Acetyl-CoA + Hexanoyl-CoA (n-C6:0CoA) <-> 3-Oxooctanoyl-CoA + CoA in the cytosol. acetyl-CoA C-acyltransferase (hexanoyl-CoA) (r) (EC 2.3.1.16), encoded by Erwinia_rhapontici_BIGb0435__.RAST.CDS.446 or Erwinia_rhapontici_BIGb0435__.RAST.CDS.4732 or Erwinia_rhapontici_BIGb0435__.RAST.CDS.1647 or Erwinia_rhapontici_BIGb0435__.RAST.CDS.1436.
- Acetyl-CoA + Octanoyl-CoA (n-C8:0CoA) <-> 3-Oxodecanoyl-CoA + CoA in the cytosol. acetyl-CoA C-acyltransferase (octanoyl-CoA) (r) (EC 2.3.1.16), encoded by Erwinia_rhapontici_BIGb0435__.RAST.CDS.1436 or Erwinia_rhapontici_BIGb0435__.RAST.CDS.4732 or Erwinia_rhapontici_BIGb0435__.RAST.CDS.1647 or Erwinia_rhapontici_BIGb0435__.RAST.CDS.446.
- Acetyl-CoA + Decanoyl-CoA (n-C10:0CoA) <-> 3-Oxododecanoyl-CoA + CoA in the cytosol. acetyl-CoA C-acyltransferase (decanoyl-CoA) (r) (EC 2.3.1.16), encoded by Erwinia_rhapontici_BIGb0435__.RAST.CDS.1436 or Erwinia_rhapontici_BIGb0435__.RAST.CDS.4732 or Erwinia_rhapontici_BIGb0435__.RAST.CDS.1647 or Erwinia_rhapontici_BIGb0435__.RAST.CDS.446.
- Acetyl-CoA + Dodecanoyl-CoA (n-C12:0CoA) <-> 3-Oxotetradecanoyl-CoA + CoA in the cytosol. acetyl-CoA C-acyltransferase (dodecanoyl-CoA) (r) (EC 2.3.1.16), encoded by Erwinia_rhapontici_BIGb0435__.RAST.CDS.4732 or Erwinia_rhapontici_BIGb0435__.RAST.CDS.1647 or Erwinia_rhapontici_BIGb0435__.RAST.CDS.1436 or Erwinia_rhapontici_BIGb0435__.RAST.CDS.446.
- Acetyl-CoA + Tetradecanoyl-CoA (n-C14:0CoA) <-> 3-oxopalmitoyl-CoA(4-) + CoA in the cytosol. acetyl-CoA C-acyltransferase (tetradecanoyl-CoA) (r) (EC 2.3.1.16), encoded by Erwinia_rhapontici_BIGb0435__.RAST.CDS.4732 or Erwinia_rhapontici_BIGb0435__.RAST.CDS.1436 or Erwinia_rhapontici_BIGb0435__.RAST.CDS.1647 or Erwinia_rhapontici_BIGb0435__.RAST.CDS.446.
- acyl carrier protein + Acetyl-CoA <-> Acetyl-ACP + CoA in the cytosol. Acetyl Coenzyme A Acp Transacylase (EC 2.3.1.38), encoded by (Erwinia_rhapontici_BIGb0435__.RAST.CDS.1957 or Erwinia_rhapontici_BIGb0435__.RAST.CDS.4546) and Erwinia_rhapontici_BIGb0435__.RAST.CDS.1953.
- acyl carrier protein + Malonyl-CoA <-> CoA + Malonyl-[acyl-carrier protein] in the cytosol. Malonyl Coenzyme A-Acp Transacylase (EC 2.3.1.85), encoded by Erwinia_rhapontici_BIGb0435__.RAST.CDS.2465 or Erwinia_rhapontici_BIGb0435__.RAST.CDS.1954 or Erwinia_rhapontici_BIGb0435__.RAST.CDS.2149.

Genes: Erwinia_rhapontici_BIGb0435__.RAST.CDS.446, Erwinia_rhapontici_BIGb0435__.RAST.CDS.4732, Erwinia_rhapontici_BIGb0435__.RAST.CDS.1647, Erwinia_rhapontici_BIGb0435__.RAST.CDS.1436, Erwinia_rhapontici_BIGb0435__.RAST.CDS.1957, Erwinia_rhapontici_BIGb0435__.RAST.CDS.4546, Erwinia_rhapontici_BIGb0435__.RAST.CDS.1953, Erwinia_rhapontici_BIGb0435__.RAST.CDS.2465, Erwinia_rhapontici_BIGb0435__.RAST.CDS.1954, Erwinia_rhapontici_BIGb0435__.RAST.CDS.2149

Subsystem: Fatty acid oxidation